Photosynthesis > photophosphorylation > chlororespiration > NADH dehydrogenase-like (NDH) complex > electron donor-binding subcomplex E > component NdhU
Lotus japonicus, MapMan bin assignment (MapMan store resource 543)

Identifier: 1.1.8.1.5.3
Parent bin: Photosynthesis > photophosphorylation > chlororespiration > NADH dehydrogenase-like (NDH) complex > electron donor-binding subcomplex E

Genes assigned to this bin (1):
- lotjagi1g1v0370800
